Pathway: Ubiquitin mediated proteolysis - Camelina sativa (false flax)
KEGG pathway csat04120
Organism: Camelina sativa (false flax) (Eukaryotes > Plants > Eudicots > Mustard family)
Projected from a reference pathway through KEGG orthologs, so not all of it need apply to this organism.
Class: Genetic Information Processing > Folding, sorting and degradation

## Genes
104781108: ubiquitin-60S ribosomal protein L40-2 [K02927]
104792388: ubiquitin-60S ribosomal protein L40 [K02927]
104699654: ubiquitin-40S ribosomal protein S27a-2-like [K02977]
104733714: uncharacterized protein LOC104733714 [K02977]
104741055: ubiquitin-40S ribosomal protein S27a-1-like [K02977]
104749093: ubiquitin-40S ribosomal protein S27a-2-like [K02977]
104756708: ubiquitin-40S ribosomal protein S27a-1-like [K02977]
104776468: ubiquitin-40S ribosomal protein S27a-1 [K02977]
104783303: ubiquitin-40S ribosomal protein S27a-2 [K02977]
104784590: ubiquitin-40S ribosomal protein S27a-2-like [K02977]
104788537: ubiquitin-40S ribosomal protein S27a-2-like [K02977]
104789842: ubiquitin-40S ribosomal protein S27a-2-like [K02977]
104793695: ubiquitin-40S ribosomal protein S27a-2 [K02977]
104698754: SKP1-like protein 14 [K03094]
104699911: SKP1-like protein 5 [K03094]
104699912: SKP1-like protein 13 [K03094]
104702349: SKP1-like protein 1A [K03094]
104706297: SKP1-like protein 1B [K03094]
104710229: SKP1-like protein 16 [K03094]
104710233: SKP1-like protein 16 [K03094]
104713259: SKP1-like protein 1A [K03094]
104713621: SKP1-like protein 10 [K03094]
104714921: SKP1-like protein 14 [K03094]
104714926: SKP1-like protein 14 [K03094]
104716691: SKP1-like protein 11 [K03094]
104717804: SKP1-like protein 4 [K03094]
104719623: SKP1-like protein 11 [K03094]
104721347: SKP1-like protein 11 [K03094]
104722508: SKP1-like protein 4 [K03094]
104724080: SKP1-like protein 1A [K03094]
104724237: SKP1-like protein 11 [K03094]
104724308: SKP1-like protein 11 [K03094]
104725258: SKP1-like protein 1B [K03094]
104727570: SKP1-like protein 4 [K03094]
104728225: SKP1-like protein 14 [K03094]
104729770: SKP1-like protein 11 [K03094]
104729772: SKP1-like protein 11 [K03094]
104730973: SKP1-like protein 4 [K03094]
104732894: SKP1-like protein 11 [K03094]
104738319: SKP1-like protein 15 [K03094]
104739632: SKP1-like protein 18 [K03094]
104740716: SKP1-like protein 4 [K03094]
104746628: SKP1-like protein 11 [K03094]
104749339: SKP1-like protein 5 [K03094]
104750462: SKP1-like protein 17 [K03094]
104751489: SKP1-like protein 1A [K03094]
104755234: SKP1-like protein 18 [K03094]
SK4 (104756371): SKP1-like protein 4 [K03094]
104763608: SKP1-like protein 1A [K03094]
104766091: SKP1-like protein 9 [K03094]
104768515: SKP1-like protein 18 [K03094]
104771334: SKP1-like protein 1B [K03094]
104778385: SKP1-like protein 14 [K03094]
104778796: SKP1-like protein 4 [K03094]
104779641: SKP1-like protein 14 [K03094]
104779642: SKP1-like protein 14 [K03094]
104780132: SKP1-like protein 15 [K03094]
104782621: SKP1-like protein 1A [K03094]
104783475: SKP1-like protein 15 [K03094]
104783482: SKP1-like protein 16 [K03094]
104783691: SKP1-like protein 14 [K03094]
104787058: SKP1-like protein 14 [K03094]
104788258: SKP1-like protein 13 [K03094]
104788260: SKP1-like protein 5 [K03094]
104788829: SKP1-like protein 1A [K03094]
104790080: SKP1-like protein 14 [K03094]
104790082: SKP1-like protein 14 [K03094]
104790083: SKP1-like protein 14 [K03094]
104790084: SKP1-like protein 14 [K03094]
109129597: SKP1-like protein 13 [K03094]
104700485: ubiquitin-activating enzyme E1 1 [K03178; EC 6.2.1.45]
104734655: ubiquitin-activating enzyme E1 2 [K03178; EC 6.2.1.45]
104749883: ubiquitin-activating enzyme E1 1 [K03178; EC 6.2.1.45]
104768843: ubiquitin-activating enzyme E1 2-like [K03178; EC 6.2.1.45]
104786660: ubiquitin-activating enzyme E1 1 [K03178; EC 6.2.1.45]
104708560: anaphase-promoting complex subunit 1 isoform X1 [K03348]
104737848: LOW QUALITY PROTEIN: anaphase-promoting complex subunit 1-like [K03348]
104768752: anaphase-promoting complex subunit 1-like [K03348]
104747143: anaphase-promoting complex subunit 2 [K03349]
104766504: anaphase-promoting complex subunit 2-like [K03349]
104793870: anaphase-promoting complex subunit 2-like [K03349]
104711086: cell division cycle protein 27 homolog B-like [K03350]
104745962: cell division cycle protein 27 homolog A-like isoform X1 [K03350]
104747939: cell division cycle protein 27 homolog B isoform X2 [K03350]
104765469: cell division cycle protein 27 homolog A [K03350]
104766841: cell division cycle protein 27 homolog B-like [K03350]
104781212: cell division cycle protein 27 homolog A-like isoform X1 [K03350]
APC4 (104720209): anaphase-promoting complex subunit 4-like [K03351]
104722905: anaphase-promoting complex subunit 4 [K03351]
104731389: anaphase-promoting complex subunit 4-like [K03351]
104739212: anaphase-promoting complex subunit 5-like [K03352]
104754814: anaphase-promoting complex subunit 5 isoform X1 [K03352]
104764514: anaphase-promoting complex subunit 5-like isoform X1 [K03352]
104703207: anaphase-promoting complex subunit 6-like [K03353]
104714157: anaphase-promoting complex subunit 6-like [K03353]
104745191: anaphase-promoting complex subunit 6 [K03353]
104754015: anaphase-promoting complex subunit 6-like isoform X1 [K03353]
104759575: anaphase-promoting complex subunit 6-like isoform X1 [K03353]
104764715: anaphase-promoting complex subunit 6-like isoform X1 [K03353]
104782362: anaphase-promoting complex subunit 7 [K03354]
104785538: anaphase-promoting complex subunit 7-like [K03354]
104792725: anaphase-promoting complex subunit 7 [K03354]
104711290: anaphase-promoting complex subunit 8 [K03355]
104780625: anaphase-promoting complex subunit 8-like [K03355]
104791026: anaphase-promoting complex subunit 8-like [K03355]
104700325: anaphase-promoting complex subunit 10 [K03357]
104747664: anaphase-promoting complex subunit 10 [K03357]
104767187: anaphase-promoting complex subunit 10 [K03357]
104717338: anaphase-promoting complex subunit 11-like [K03358]
104748036: anaphase-promoting complex subunit 11 [K03358]
104699880: cell division cycle 20.2, cofactor of APC complex-like isoform X1 [K03363]
104716832: cell division cycle 20.2, cofactor of APC complex-like [K03363]
104721490: cell division cycle 20.2, cofactor of APC complex-like [K03363]
104721493: cell division cycle 20.2, cofactor of APC complex-like [K03363]
104721519: cell division cycle 20.2, cofactor of APC complex [K03363]
104727457: cell division cycle 20.2, cofactor of APC complex-like [K03363]
104729931: cell division cycle 20.2, cofactor of APC complex-like [K03363]
104729963: cell division cycle 20.2, cofactor of APC complex-like [K03363]
104731955: cell division cycle 20.2, cofactor of APC complex-like [K03363]
104746912: cell division cycle 20.1, cofactor of APC complex-like [K03363]
104753420: cell division cycle 20.2, cofactor of APC complex-like [K03363]
104757551: cell division cycle 20.1, cofactor of APC complex-like [K03363]
104758298: cell division cycle 20.1, cofactor of APC complex-like [K03363]
104786685: cell division cycle 20.2, cofactor of APC complex-like isoform X1 [K03363]
104786723: cell division cycle 20.2, cofactor of APC complex-like isoform X1 [K03363]
104786731: cell division cycle 20.2, cofactor of APC complex isoform X1 [K03363]
104718014: protein FIZZY-RELATED 2 [K03364]
104733368: protein FIZZY-RELATED 2-like [K03364]
104735396: protein FIZZY-RELATED 3 [K03364]
104780213: RING-box protein 1a [K03868; EC 2.3.2.32]
104756500: F-box protein SKP2A [K03875]
104719475: E3 ubiquitin-protein ligase SINA-like 10 [K04506; EC 2.3.2.27]
104724155: E3 ubiquitin-protein ligase SINA-like 10 [K04506; EC 2.3.2.27]
104725854: E3 ubiquitin-protein ligase SINAT5 [K04506; EC 2.3.2.27]
104726880: E3 ubiquitin-protein ligase SINA-like 11 [K04506; EC 2.3.2.27]
104728483: E3 ubiquitin-protein ligase SINAT5 [K04506; EC 2.3.2.27]
104730509: putative E3 ubiquitin-protein ligase SINA-like 9 [K04506; EC 2.3.2.27]
104740290: E3 ubiquitin-protein ligase SINA-like 11 [K04506; EC 2.3.2.27]
104750449: E3 ubiquitin-protein ligase SINA-like 5 isoform X1 [K04506; EC 2.3.2.27]
104753620: E3 ubiquitin-protein ligase SINA-like 1 [K04506; EC 2.3.2.27]
104753621: E3 ubiquitin-protein ligase SINA-like 4 [K04506; EC 2.3.2.27]
104753622: E3 ubiquitin-protein ligase SINA-like 5 [K04506; EC 2.3.2.27]
104762055: E3 ubiquitin-protein ligase SINAT4-like [K04506; EC 2.3.2.27]
104763638: E3 ubiquitin-protein ligase SINA-like 11 [K04506; EC 2.3.2.27]
104763639: E3 ubiquitin-protein ligase SINA-like 11 [K04506; EC 2.3.2.27]
104765155: E3 ubiquitin-protein ligase SINAT2 [K04506; EC 2.3.2.27]
104773771: E3 ubiquitin-protein ligase SINA-like 4 [K04506; EC 2.3.2.27]
104773777: E3 ubiquitin-protein ligase SINA-like 2 [K04506; EC 2.3.2.27]
104773780: E3 ubiquitin-protein ligase SINA-like 2 [K04506; EC 2.3.2.27]
104773781: E3 ubiquitin-protein ligase SINA-like 5 [K04506; EC 2.3.2.27]
104781711: E3 ubiquitin-protein ligase SINAT2 [K04506; EC 2.3.2.27]
104787581: E3 ubiquitin-protein ligase SINA-like 2 [K04506; EC 2.3.2.27]
104787586: LOW QUALITY PROTEIN: E3 ubiquitin-protein ligase SINA-like 4 [K04506; EC 2.3.2.27]
104789583: E3 ubiquitin-protein ligase SINA-like 2 [K04506; EC 2.3.2.27]
104725203: probable ubiquitin-conjugating enzyme E2 33 [K04554; EC 2.3.2.23]
104767181: E4 SUMO-protein ligase PIAL1-like isoform X1 [K04706; EC 2.3.2.-]
104742581: ubiquitin-conjugating enzyme E2 20 [K06688; EC 2.3.2.23]
104746411: ubiquitin-conjugating enzyme E2 19 [K06688; EC 2.3.2.23]
104765883: ubiquitin-conjugating enzyme E2 19 isoform X1 [K06688; EC 2.3.2.23]
104724535: ubiquitin-conjugating enzyme E2 8 [K06689; EC 2.3.2.23]
104725847: ubiquitin-conjugating enzyme E2 10 [K06689; EC 2.3.2.23]
104743812: probable ubiquitin-conjugating enzyme E2 31 [K06689; EC 2.3.2.23]
104744204: ubiquitin-conjugating enzyme E2 10-like [K06689; EC 2.3.2.23]
104773721: ubiquitin-conjugating enzyme E2 29 [K06689; EC 2.3.2.23]
104791908: ubiquitin-conjugating enzyme E2 29-like [K06689; EC 2.3.2.23]
104791918: ubiquitin-conjugating enzyme E2 29-like isoform X1 [K06689; EC 2.3.2.23]
109124628: ubiquitin-conjugating enzyme E2 30 [K06689; EC 2.3.2.23]
104706408: polyubiquitin 4 [K08770]
104706750: polyubiquitin 4-like [K08770]
104708288: polyubiquitin [K08770]
104720485: polyubiquitin 4-like [K08770]
104734827: polyubiquitin [K08770]
104733641: E3 ubiquitin-protein ligase CHIP-like [K09561; EC 2.3.2.27]
104744924: E3 ubiquitin-protein ligase CHIP [K09561; EC 2.3.2.27]
104764450: E3 ubiquitin-protein ligase CHIP [K09561; EC 2.3.2.27]
104764451: E3 ubiquitin-protein ligase CHIP [K09561; EC 2.3.2.27]
104767368: E3 ubiquitin-protein ligase CHIP-like [K09561; EC 2.3.2.27]
104700159: E3 ubiquitin-protein ligase COP1 isoform X1 [K10143; EC 2.3.2.27]
104727263: WD repeat-containing protein RUP1-like [K10143; EC 2.3.2.27]
104786282: E3 ubiquitin-protein ligase COP1 isoform X1 [K10143; EC 2.3.2.27]
104706880: E3 ubiquitin-protein ligase MIEL1 isoform X1 [K10144; EC 2.3.2.27]
104770195: E3 ubiquitin-protein ligase MIEL1 [K10144; EC 2.3.2.27]
104750830: ubiquitin-conjugating enzyme E2 2-like [K10573; EC 2.3.2.23]
104726511: ubiquitin-conjugating enzyme E2 7-like [K10575; EC 2.3.2.23]
104780455: ubiquitin-conjugating enzyme E2 13 [K10575; EC 2.3.2.23]
104784714: ubiquitin-conjugating enzyme E2 6 [K10576; EC 2.3.2.23]
104793571: ubiquitin-conjugating enzyme E2 6-like [K10576; EC 2.3.2.23]
104700176: ubiquitin-conjugating enzyme E2 D2-like [K10577]
104712472: SUMO-conjugating enzyme SCE1 [K10577]
104717429: SUMO-conjugating enzyme UBC9-like [K10577]
104722116: SUMO-conjugating enzyme UBC9 [K10577]
104730567: SUMO-conjugating enzyme UBC9 [K10577]
104749586: ubiquitin-conjugating enzyme E2 2-like [K10577]
104781697: SUMO-conjugating enzyme SCE1 [K10577]
104786301: ubiquitin-conjugating enzyme E2 2-like [K10577]
104792081: SUMO-conjugating enzyme SCE1 [K10577]
104765544: ubiquitin-conjugating enzyme E2 32 [K10578; EC 2.3.2.23]
104747704: probable NEDD8-conjugating enzyme Ubc12-like [K10579; EC 2.3.2.34]
104756014: ubiquitin-conjugating enzyme E2 36 [K10580; EC 2.3.2.23]
104781163: E3 ubiquitin-protein ligase UPL7-like isoform X1 [K10588; EC 2.3.2.26]
104729166: E3 ubiquitin-protein ligase UPL3 [K10590; EC 2.3.2.26]
104768461: E3 ubiquitin-protein ligase UPL4-like isoform X1 [K10590; EC 2.3.2.26]
104709149: probable ubiquitin conjugation factor E4 [K10597; EC 2.3.2.27]
104772268: probable ubiquitin conjugation factor E4 [K10597; EC 2.3.2.27]
104762796: peptidyl-prolyl cis-trans isomerase CYP65 [K10598; EC 5.2.1.8]
104762319: pre-mRNA-processing factor 19 homolog 1 [K10599; EC 2.3.2.27]
104700913: ERAD-associated E3 ubiquitin-protein ligase HRD1B [K10601; EC 2.3.2.27]
104765441: ERAD-associated E3 ubiquitin-protein ligase HRD1A-like [K10601; EC 2.3.2.27]
104780927: ERAD-associated E3 ubiquitin-protein ligase HRD1A isoform X1 [K10601; EC 2.3.2.27]
109124546: ERAD-associated E3 ubiquitin-protein ligase HRD1B-like [K10601; EC 2.3.2.27]
104707507: cullin-like protein 5 [K10609]
104724765: cullin-4 [K10609]
104737223: cullin-like protein 5 isoform X1 [K10609]
104748510: cullin-like protein 5 [K10609]
104748522: cullin-like protein 5 [K10609]
104763064: cullin-4 [K10609]
104772892: cullin-4 [K10609]
104707706: DNA damage-binding protein 1a [K10610]
104727878: DNA damage-binding protein 1b-like [K10610]
104731438: DNA damage-binding protein 1b-like isoform X2 [K10610]
104737397: DNA damage-binding protein 1a-like [K10610]
104761052: SUMO-activating enzyme subunit 1B-1 [K10684; EC 6.2.1.45]
104784521: probable ubiquitin-conjugating enzyme E2 16 [K10688; EC 2.3.2.23, 2.3.2.25]
109124420: probable ubiquitin-conjugating enzyme E2 17 [K10688; EC 2.3.2.23, 2.3.2.25]
104751172: anaphase-promoting complex subunit 13 [K12456]
109125658: anaphase-promoting complex subunit 13 [K12456]
104765139: constitutive photomorphogenesis protein 10 [K20217; EC 2.3.2.23]
